Organism: Triticum dicoccoides
Source: MapMan bin assignment (PLAZA 5.0)

Genes assigned to this bin (2):
- LOC119318189 (alpha-aminoadipic semialdehyde synthase-like)
- LOC119323058 (alpha-aminoadipic semialdehyde synthase-like)

MapMan bin: Amino acid metabolism > degradation > lysine > bifunctional lysine ketoglutarate reductase and saccharopine dehydrogenase
Identifier: 4.2.4.1
Parent bin: Amino acid metabolism > degradation > lysine
